A KEGG organism pathway
Organism: Kordia sp. SMS9 (Prokaryotes > Bacteria > Bacteroidota > Kordia)
Genes are placed on KEGG's reference pathway by orthology. The organism may not use every step.

## Reaction sequence 1
Step 1: 5-Phospho-alpha-D-ribose 1-diphosphate <=> 1-(5-Phospho-D-ribosyl)-ATP. 1-(5-Phospho-D-ribosyl)-ATP + Diphosphate <=> ATP + 5-Phospho-alpha-D-ribose 1-diphosphate (R01071, EC 2.4.2.17). Catalysed by ATP phosphoribosyltransferase: hisG (KORDIASMS9_03483).
Step 2: 1-(5-Phospho-D-ribosyl)-ATP => Phosphoribosyl-AMP. 1-(5-Phospho-D-ribosyl)-ATP + H2O <=> Phosphoribosyl-AMP + Diphosphate (R04035, EC 3.6.1.31). Catalysed by phosphoribosyl-AMP cyclohydrolase / phosphoribosyl-ATP pyrophosphohydrolase: hisI (KORDIASMS9_03490).
Step 3: Phosphoribosyl-AMP => 5-(5-Phospho-D-ribosylaminoformimino)-1-(5-phosphoribosyl)-imidazole-4-carboxamide. Phosphoribosyl-AMP + H2O <=> 5-(5-Phospho-D-ribosylaminoformimino)-1-(5-phosphoribosyl)-imidazole-4-carboxamide (R04037, EC 3.5.4.19). Catalysed by phosphoribosyl-AMP cyclohydrolase / phosphoribosyl-ATP pyrophosphohydrolase: hisI.
Step 4: 5-(5-Phospho-D-ribosylaminoformimino)-1-(5-phosphoribosyl)-imidazole-4-carboxamide <=> N-(5'-Phospho-D-1'-ribulosylformimino)-5-amino-1-(5''-phospho-D-ribosyl)-4-imidazolecarboxamide (R04640, EC 5.3.1.16). Catalysed by phosphoribosylformimino-5-aminoimidazole carboxamide ribotide isomerase: hisA (KORDIASMS9_03488).
Step 5: N-(5'-Phospho-D-1'-ribulosylformimino)-5-amino-1-(5''-phospho-D-ribosyl)-4-imidazolecarboxamide => D-erythro-1-(Imidazol-4-yl)glycerol 3-phosphate. N-(5'-Phospho-D-1'-ribulosylformimino)-5-amino-1-(5''-phospho-D-ribosyl)-4-imidazolecarboxamide + L-Glutamine <=> D-erythro-1-(Imidazol-4-yl)glycerol 3-phosphate + 1-(5'-Phosphoribosyl)-5-amino-4-imidazolecarboxamide + L-Glutamate (R04558, EC 4.3.2.10). Catalysed by imidazole glycerol-phosphate synthase subunit HisF: hisF (KORDIASMS9_03489); imidazole glycerol-phosphate synthase subunit HisH: hisH (KORDIASMS9_03487).
Step 6: D-erythro-1-(Imidazol-4-yl)glycerol 3-phosphate => 3-(Imidazol-4-yl)-2-oxopropyl phosphate. D-erythro-1-(Imidazol-4-yl)glycerol 3-phosphate <=> 3-(Imidazol-4-yl)-2-oxopropyl phosphate + H2O (R03457, EC 4.2.1.19). Catalysed by imidazoleglycerol-phosphate dehydratase / histidinol-phosphatase: hisB (KORDIASMS9_03486).
Step 7: 3-(Imidazol-4-yl)-2-oxopropyl phosphate <=> L-Histidinol phosphate. L-Histidinol phosphate + 2-Oxoglutarate <=> 3-(Imidazol-4-yl)-2-oxopropyl phosphate + L-Glutamate (R03243, EC 2.6.1.9). Catalysed by histidinol-phosphate aminotransferase: hisC (KORDIASMS9_03485).
Step 8: L-Histidinol phosphate => L-Histidinol. L-Histidinol phosphate + H2O <=> L-Histidinol + Orthophosphate (R03013, EC 3.1.3.15). Catalysed by imidazoleglycerol-phosphate dehydratase / histidinol-phosphatase: hisB.
Step 9: L-Histidinol => L-Histidinal. L-Histidinol + NAD+ <=> L-Histidinal + NADH + H+ (R03012, EC 1.1.1.23). Catalysed by histidinol dehydrogenase: hisD (KORDIASMS9_03484).
Step 10: L-Histidinal => L-Histidine. L-Histidinal + H2O + NAD+ <=> L-Histidine + NADH + H+ (R01163, EC 1.1.1.23). Catalysed by histidinol dehydrogenase: hisD.

## Reaction sequence 2 (genes listed for only part of it)
Step 1: L-Histidine => Urocanate. L-Histidine <=> Urocanate + Ammonia (R01168, EC 4.3.1.3). Catalysed by histidine ammonia-lyase: hutH (KORDIASMS9_04253).
Step 2: Urocanate => 4-Imidazolone-5-propanoate. 4-Imidazolone-5-propanoate <=> Urocanate + H2O (R02914, EC 4.2.1.49). Catalysed by urocanate hydratase: hutU (KORDIASMS9_01979).
Step 3: 4-Imidazolone-5-propanoate => N-Formimino-L-glutamate. 4-Imidazolone-5-propanoate + H2O <=> N-Formimino-L-glutamate (R02288, EC 3.5.2.7). Catalysed by imidazolonepropionase: hutI (KORDIASMS9_04106).
Step 4: N-Formimino-L-glutamate => N-Formyl-L-glutamate. Reaction R02286. No gene is listed for this step.
Step 5: N-Formyl-L-glutamate => L-Glutamate. Reaction R00525. No gene is listed for this step.
Alternative to steps 4-5: N-Formimino-L-glutamate => L-Glutamate. N-Formimino-L-glutamate + H2O <=> L-Glutamate + Formamide (R02285, EC 3.5.3.8). Catalysed by formiminoglutamase: hutG (KORDIASMS9_04108), hutG (KORDIASMS9_00434).

## Further reactions
Imidazole-4-acetaldehyde => Imidazole-4-acetate. Imidazole-4-acetaldehyde + NAD+ + H2O <=> Imidazole-4-acetate + NADH + H+ (R04065, EC 1.2.1.3). Catalysed by aldehyde dehydrogenase (NAD+): alkH (KORDIASMS9_03733).
N-Methylhistamine => Methylimidazole acetaldehyde. N-Methylhistamine + H2O + Oxygen <=> Methylimidazole acetaldehyde + Ammonia + Hydrogen peroxide (R04674, EC 1.4.3.4). Catalysed by monoamine oxidase: KORDIASMS9_04399.

The pathway described above: Histidine metabolism - Kordia sp. SMS9
KEGG pathway kos00340
Class: Metabolism > Amino acid metabolism

## Modules complete in this genome
Histidine biosynthesis, PRPP => histidine (M00026)
Histidine degradation, histidine => N-formiminoglutamate => glutamate (M00045)
